Organism: Rhizobium rosettiformans. Proteins placed by automatic annotation (unreviewed entries).

Sub-pathway: UDP-alpha-D-glucuronate from UDP-alpha-D-glucose
Step 1 of 1: UDP-glucose 6-dehydrogenase (EC 1.1.1.22). Genes: HNR26_003688 (A0A7W8HT10), HNR26_001322 (A0A7W8MBQ4)
  UDP-alpha-D-glucose + 2 NAD(+) + H2O = UDP-alpha-D-glucuronate + 2 NADH + 3 H(+) [RHEA:23596]

Pathway: UDP-alpha-D-glucuronate biosynthesis (nucleotide-sugar biosynthesis) in Rhizobium rosettiformans.
